L-lysine biosynthesis via AAA pathway in Salinihabitans flavidus

Class: Amino-acid biosynthesis. Proteins placed by automatic annotation (unreviewed entries).

Sub-pathway: L-lysine from L-alpha-aminoadipate (fungal route)
Step 3 of 3: saccharopine dehydrogenase (NAD(+), L-lysine-forming) (EC 1.5.1.7). Genes: SAMN04490248_10737 (A0A1H8QT91)
  L-saccharopine + NAD(+) + H2O = L-lysine + 2-oxoglutarate + NADH + H(+) [RHEA:12440]
